Organism: Jiangella alba. Proteins placed by automatic annotation (unreviewed entries).

Sub-pathway: isocitrate from oxaloacetate
Step 1 of 2: citrate synthase (unknown stereospecificity) (EC 2.3.3.16); citrate (Si)-synthase (EC 2.3.3.1). Genes: SAMN04488561_3678 (A0A1H5P4P8), SAMN04488561_5655 (A0A1H5PTQ7)
  oxaloacetate + acetyl-CoA + H2O = citrate + CoA + H(+) [RHEA:16845]
Step 2 of 2: aconitate hydratase (EC 4.2.1.3). Genes: SAMN04488561_3389 (A0A1H5MV70)
  citrate = D-threo-isocitrate [RHEA:10336]

Sub-pathway: succinyl-CoA from 2-oxoglutarate (dehydrogenase route)
Step 1 of 1: dihydrolipoyllysine-residue succinyltransferase (EC 2.3.1.61); oxoglutarate dehydrogenase (succinyl-transferring) (EC 1.2.4.2). Genes: SAMN04488561_6186 (A0A1H5PW01)
  N(6)-[(R)-dihydrolipoyl]-L-lysyl-[protein] + succinyl-CoA = N(6)-[(R)-S(8)-succinyldihydrolipoyl]-L-lysyl-[protein] + CoA [RHEA:15213]
  N(6)-[(R)-lipoyl]-L-lysyl-[protein] + 2-oxoglutarate + H(+) = N(6)-[(R)-S(8)-succinyldihydrolipoyl]-L-lysyl-[protein] + CO2 [RHEA:12188]

Sub-pathway: succinate from succinyl-CoA (ligase route)
Step 1 of 1: succinate--CoA ligase (ADP-forming) (EC 6.2.1.5); succinate--CoA ligase (GDP-forming) (EC 6.2.1.4). Genes: sucC (SAMN04488561_5640, A0A1H5PTB9), sucD (SAMN04488561_5641, A0A1H5PVE5)
  succinate + ATP + CoA = succinyl-CoA + ADP + phosphate [RHEA:17661]
  GTP + succinate + CoA = succinyl-CoA + GDP + phosphate [RHEA:22120]

Sub-pathway: fumarate from succinate (eukaryal route)
Step 1 of 1: succinate dehydrogenase (EC 1.3.5.1). Genes: SAMN04488561_3603 (A0A1H5P2T2)
  a quinone + succinate = fumarate + a quinol [RHEA:40523]

Sub-pathway: (S)-malate from fumarate
Step 1 of 1: fumarate hydratase (EC 4.2.1.2). Genes: fumC (SAMN04488561_5919, A0A1H5PUY2)
  (S)-malate = fumarate + H2O [RHEA:12460]

Not placed at a step:
Other members. Genes: SAMN04488561_3679 (A0A1H5P473), SAMN04488561_5449 (A0A1H5PUC1)

Pathway: tricarboxylic acid cycle (carbohydrate metabolism) in Jiangella alba.
